# Pentose and glucuronate interconversions - Spongiibacter taiwanensis
KEGG pathway staw00040
Organism: Spongiibacter taiwanensis (Prokaryotes > Bacteria > other Gammaproteobacteria > Spongiibacter)
Projected from a reference pathway through KEGG orthologs, so not all of it need apply to this organism.
Only part of this genome's gene assignments is listed here.
Class: Metabolism > Carbohydrate metabolism

## Glucuronate degradation, glucuronate => pyruvate + glyceraldehyde-3P (module M00061, partly present)
Step 1: D-Glucuronate <=> D-Fructuronate (R01482, EC 5.3.1.12). Catalysed by glucuronate isomerase: uxaC (NCG89_03490).
Step 2: D-Fructuronate <=> D-Mannonate. D-Mannonate + NAD+ <=> D-Fructuronate + NADH + H+ (R02454, EC 1.1.1.57). Catalysed by fructuronate reductase: NCG89_03495.
Step 3: D-Mannonate <=> 2-Dehydro-3-deoxy-D-gluconate. D-Mannonate <=> 2-Dehydro-3-deoxy-D-gluconate + H2O (R05606, EC 4.2.1.8). Catalysed by mannonate dehydratase: NCG89_03485.
Step 4: 2-Dehydro-3-deoxy-D-gluconate <=> 2-Dehydro-3-deoxy-6-phospho-D-gluconate. Reaction R01541.
Step 5: 2-Dehydro-3-deoxy-6-phospho-D-gluconate <=> Pyruvate + D-Glyceraldehyde 3-phosphate. 2-Dehydro-3-deoxy-6-phospho-D-gluconate <=> D-Glyceraldehyde 3-phosphate + Pyruvate (R05605, EC 4.1.2.14). Catalysed by 2-dehydro-3-deoxyphosphogluconate aldolase / (4S)-4-hydroxy-2-oxoglutarate aldolase: eda (NCG89_03610).

## Further reactions
* UDP-glucose <=> UDP-glucuronate. UDP-glucose + H2O + 2 NAD+ <=> UDP-glucuronate + 2 NADH + 2 H+ (R00286, EC 1.1.1.22). Catalysed by UDPglucose 6-dehydrogenase: NCG89_11515.
* D-Glucose 1-phosphate => UDP-glucose. UTP + D-Glucose 1-phosphate <=> Diphosphate + UDP-glucose (R00289, EC 2.7.7.9). Catalysed by UTP--glucose-1-phosphate uridylyltransferase: galU (NCG89_07405).
* D-Galacturonate <=> D-Tagaturonate (R01983, EC 5.3.1.12). Catalysed by glucuronate isomerase: uxaC.
* D-Ribulose 5-phosphate <=> D-Xylulose 5-phosphate (R01529, EC 5.1.3.1). Catalysed by ribulose-phosphate 3-epimerase: rpe (NCG89_03685).
